# beta-Lactam resistance - Lacibacter sediminis
KEGG pathway lacs01501
Organism: Lacibacter sediminis (Prokaryotes > Bacteria > Bacteroidota > Lacibacter)
Projected from a reference pathway through KEGG orthologs, so not all of it need apply to this organism.
Class: Human Diseases > Drug resistance: antimicrobial

The beta-lactam antibiotics are the most widely used group of antibiotics, which exert their effect by interfering with the structural crosslinking of peptidoglycans in bacterial cell walls. Over the past decades, a rapid increase in the number of beta-lactam-resistant clinical isolates is observed. Bacterial resistance to beta-lactam antibiotics can be achieved by any of the following strategies: producing inactivating enzymes called beta-lactamases, altering the beta-lactam targets of penicillin-binding proteins (PBPs), reducing transport of beta-lactams into the periplasmic space via changes in porins, and using the mechanisms for exclusion of beta-lactams by way of efflux pumps. Resistance may result from intrinsic properties of organisms, through gene mutations, and through plasmid- and transposon-specified genes.

[Interactions and regulation (reference wiring, genes placed by orthology)]
H4075_20710 [nagZ] indirectly inhibits H4075_13475 [blaI]/H4075_14200 [blaI]/H4075_14505 [blaI].
beta-lactamase [oxa] inhibits beta-Lactam antibiotics.
beta-Lactam antibiotics inhibits H4075_16250 [mrcA], mrdA, H4075_16870 [ftsI] and the complex of H4075_07035 [acrB]/H4075_13260 [acrB]/H4075_16520 [acrB] + H4075_07030 [acrA]/H4075_13255 [acrA]/H4075_16515 [acrA] + H4075_07040 [tolC] group (H4075_07040 [tolC], H4075_15235 [tolC], H4075_16525 [tolC], H4075_18070 [tolC], H4075_18245 [tolC], H4075_13265 [oprM]).
beta-Lactam antibiotics indirectly activates H4075_05155 [ampG].
beta-Lactam antibiotics activates H4075_13480 [blaR1]/H4075_14205 [blaR1]/H4075_14500 [blaR1].
H4075_13480 [blaR1]/H4075_14205 [blaR1]/H4075_14500 [blaR1] inhibits H4075_13475 [blaI]/H4075_14200 [blaI]/H4075_14505 [blaI].
H4075_05155 [ampG] indirectly activates H4075_20710 [nagZ].
bla inhibits beta-Lactam antibiotics.

[Genes]
H4075_05155: MFS transporter [K08218]
H4075_20710: serine hydrolase [K01207; EC 3.2.1.52]
H4075_13480: M56 family metallopeptidase [K02172]
H4075_14205: N-acetylmuramoyl-L-alanine amidase [K02172]
H4075_14500: M48 family metalloprotease [K02172]
H4075_13475: BlaI/MecI/CopY family transcriptional regulator [K02171]
H4075_14200: BlaI/MecI/CopY family transcriptional regulator [K02171]
H4075_14505: BlaI/MecI/CopY family transcriptional regulator [K02171]
H4075_07030: efflux RND transporter periplasmic adaptor subunit [K03585]
H4075_13255: efflux RND transporter periplasmic adaptor subunit [K03585]
H4075_16515: efflux RND transporter periplasmic adaptor subunit [K03585]
H4075_07035: efflux RND transporter permease subunit [K18138]
H4075_13260: efflux RND transporter permease subunit [K18138]
H4075_16520: efflux RND transporter permease subunit [K18138]
H4075_13265: efflux transporter outer membrane subunit [K18139]
H4075_07040: TolC family protein [K12340]
H4075_15235: TolC family protein [K12340]
H4075_16525: TolC family protein [K12340]
H4075_18070: TolC family protein [K12340]
H4075_18245: TolC family protein [K12340]
H4075_16250: transglycosylase domain-containing protein [K05366; EC 2.4.99.28, 3.4.16.4]
mrdA (H4075_02540): penicillin-binding protein 2 [K05515; EC 3.4.16.4]
H4075_16870: transpeptidase family protein [K03587; EC 3.4.16.4]
bla (H4075_00830): BlaB/IND/MUS family subclass B1 metallo-beta-lactamase [K17837; EC 3.5.2.6]
H4075_17720: class
beta-lactamase: beta-lactamase class D [K17838; EC 3.5.2.6]
[EC:3.5.2.6]
